Pathway: D-Amino acid metabolism - Pantoea stewartii subsp. stewartii
KEGG pathway pstw00470
Organism: Pantoea stewartii subsp. stewartii (Prokaryotes > Bacteria > Enterobacteria > Pantoea)
Derived from the reference map by orthology, which does not show that the pathway is active here.
Class: Metabolism > Metabolism of other amino acids

## Reactions
* L-Arginine <=> D-Arginine (R00567, EC 5.1.1.10). Catalysed by amino-acid racemase: DSJ_26185.
* L-Alanine <=> D-Alanine (R00401, EC 5.1.1.1). Catalysed by alanine racemase: DSJ_14865.
* D-Alanine => D-Alanyl-D-alanine. ATP + 2 D-Alanine <=> ADP + Orthophosphate + D-Alanyl-D-alanine (R01150, EC 6.3.2.4). Catalysed by D-alanine-D-alanine ligase: ddl (DSJ_06255), DSJ_20720.
* L-Aspartate <=> D-Aspartate (R00491, EC 5.1.1.13). Catalysed by aspartate racemase: DSJ_26250.
* L-Glutamine <=> D-Glutamine (R00579, EC 5.1.1.10). Catalysed by amino-acid racemase: DSJ_26185.
* D-Glutamine => D-Glutamate. D-Glutamine + H2O <=> D-Glutamate + Ammonia (R01579, EC 3.5.1.2). Catalysed by glutaminase: DSJ_26010.
* D-Glutamate => UDP-N-acetylmuramoyl-L-alanyl-D-glutamate. ATP + UDP-N-acetylmuramoyl-L-alanine + D-Glutamate <=> ADP + Orthophosphate + UDP-N-acetylmuramoyl-L-alanyl-D-glutamate (R02783, EC 6.3.2.9). Catalysed by UDP-N-acetylmuramoylalanine--D-glutamate ligase: murD (DSJ_06235).
* N-Acetyl-D-glutamate <=> N-Acetyl-L-glutamate (R13097, EC 5.1.1.25). Catalysed by L-Ala-D/L-Glu epimerase / N-acetyl-D-glutamate racemase: DSJ_14315.
* L-Glutamate <=> D-Glutamate (R00260, EC 5.1.1.3). Catalysed by glutamate racemase: DSJ_02815.
* L-Serine <=> D-Serine (R00589, EC 5.1.1.10). Catalysed by amino-acid racemase: DSJ_26185.
* D-Serine <=> Pyruvate. D-Serine <=> Pyruvate + Ammonia (R00221, EC 4.3.1.18). Catalysed by D-serine dehydratase: DSJ_04990.
* L-Ornithine <=> D-Ornithine (R00672, EC 5.1.1.10). Catalysed by amino-acid racemase: DSJ_26185.
* D-Phenylalanine => Phenylpyruvate. D-Phenylalanine + H2O + Quinone <=> Phenylpyruvate + Ammonia + Hydroquinone (R01374, EC 1.4.5.1). Catalysed by D-amino-acid dehydrogenase: DSJ_01430, DSJ_14870.
* L-Cysteine <=> D-Cysteine (R00903, EC 5.1.1.10). Catalysed by amino-acid racemase: DSJ_26185.
* D-Cysteine => Pyruvate. D-Cysteine + H2O <=> Hydrogen sulfide + Ammonia + Pyruvate (R01874, EC 4.4.1.15). Catalysed by D-cysteine desulfhydrase: DSJ_12505.
* LL-2,6-Diaminoheptanedioate <=> meso-2,6-Diaminoheptanedioate (R02735, EC 5.1.1.7). Catalysed by diaminopimelate epimerase: DSJ_22085.
* meso-2,6-Diaminoheptanedioate => L-Lysine. meso-2,6-Diaminoheptanedioate <=> L-Lysine + CO2 (R00451, EC 4.1.1.20). Catalysed by diaminopimelate decarboxylase: DSJ_04895.
* L-Lysine <=> D-Lysine (R00460, EC 5.1.1.10). Catalysed by amino-acid racemase: DSJ_26185.
